# Glycine, serine and threonine metabolism - Streptomyces globosus
KEGG pathway sgz00260
Organism: Streptomyces globosus (Prokaryotes > Bacteria > Actinomycetota > Streptomyces)
Genes are placed on KEGG's reference pathway by orthology. The organism may not use every step.
Class: Metabolism > Amino acid metabolism

Serine is derived from 3-phospho-D-glycerate, an intermediate of glycolysis, and glycine is derived from serine. Threonine is an essential amino acid, which animals cannot synthesize. In bacteria and plants, threonine is derived from aspartate.

Threonine biosynthesis, aspartate => homoserine => threonine (module M00018, complete in this genome)
1. L-Aspartate => 4-Phospho-L-aspartate. ATP + L-Aspartate <=> ADP + 4-Phospho-L-aspartate (R00480, EC 2.7.2.4). Catalysed by aspartate kinase: C0216_01375.
2. 4-Phospho-L-aspartate => L-Aspartate 4-semialdehyde. L-Aspartate 4-semialdehyde + Orthophosphate + NADP+ <=> 4-Phospho-L-aspartate + NADPH + H+ (R02291, EC 1.2.1.11). Catalysed by aspartate-semialdehyde dehydrogenase: C0216_01380, C0216_25800.
3. L-Aspartate 4-semialdehyde <=> L-Homoserine. L-Homoserine + NAD+ <=> L-Aspartate 4-semialdehyde + NADH + H+ (R01773, EC 1.1.1.3). Catalysed by homoserine dehydrogenase: C0216_05595. Alternatively: L-Homoserine + NADP+ <=> L-Aspartate 4-semialdehyde + NADPH + H+ (R01775, EC 1.1.1.3). Catalysed by homoserine dehydrogenase: C0216_05595.
4. L-Homoserine => O-Phospho-L-homoserine. ATP + L-Homoserine <=> ADP + O-Phospho-L-homoserine (R01771, EC 2.7.1.39). Catalysed by homoserine kinase: C0216_05605.
5. O-Phospho-L-homoserine => L-Threonine. O-Phospho-L-homoserine + H2O <=> L-Threonine + Orthophosphate (R01466, EC 4.2.3.1). Catalysed by threonine synthase: C0216_04420, C0216_05600, C0216_28825.

Ectoine biosynthesis, aspartate => ectoine (module M00033, complete in this genome)
1. L-Aspartate => 4-Phospho-L-aspartate. Reaction R00480 (C0216_01375), as in step 1 of module M00018.
2. 4-Phospho-L-aspartate => L-Aspartate 4-semialdehyde. Reaction R02291 (C0216_01380, C0216_25800), as in step 2 of module M00018.
3. L-Aspartate 4-semialdehyde => L-2,4-Diaminobutanoate. L-Glutamate + L-Aspartate 4-semialdehyde <=> 2-Oxoglutarate + L-2,4-Diaminobutanoate (R06977, EC 2.6.1.76). Catalysed by diaminobutyrate-2-oxoglutarate transaminase: C0216_07480, ectB (C0216_09935), C0216_29525.
4. L-2,4-Diaminobutanoate => N(gamma)-Acetyldiaminobutyrate. L-2,4-Diaminobutanoate + Acetyl-CoA <=> N(gamma)-Acetyldiaminobutyrate + CoA (R06978, EC 2.3.1.178). Catalysed by L-2,4-diaminobutyric acid acetyltransferase: ectA (C0216_09940).
5. N(gamma)-Acetyldiaminobutyrate => Ectoine. N(gamma)-Acetyldiaminobutyrate <=> H2O + Ectoine (R06979, EC 4.2.1.108). Catalysed by L-ectoine synthase: ectC (C0216_09930), C0216_31275.

Serine biosynthesis, glycerate-3P => serine (module M00020, complete in this genome)
1. 3-Phospho-D-glycerate <=> 3-Phosphonooxypyruvate. 3-Phospho-D-glycerate + NAD+ <=> 3-Phosphonooxypyruvate + NADH + H+ (R01513, EC 1.1.1.95). Catalysed by D-3-phosphoglycerate dehydrogenase / 2-oxoglutarate reductase: C0216_06355.
2. 3-Phosphonooxypyruvate <=> O-Phospho-L-serine. O-Phospho-L-serine + 2-Oxoglutarate <=> 3-Phosphonooxypyruvate + L-Glutamate (R04173, EC 2.6.1.52). Catalysed by phosphoserine aminotransferase: serC (C0216_28500).
3. O-Phospho-L-serine => L-Serine. O-Phospho-L-serine + H2O <=> L-Serine + Orthophosphate (R00582, EC 3.1.3.3). Catalysed by phosphoserine phosphatase: serB (C0216_22330), C0216_30385.

Glycine cleavage system (module M00621, complete in this genome)
1. Glycine + Lipoylprotein <=> [Protein]-S8-aminomethyldihydrolipoyllysine + CO2 (R03425, EC 1.4.4.2). Catalysed by glycine cleavage system P protein (glycine dehydrogenase): C0216_20295.
2. [Protein]-S8-aminomethyldihydrolipoyllysine + Tetrahydrofolate <=> Dihydrolipoylprotein + 5,10-Methylenetetrahydrofolate + Ammonia (R04125, EC 2.1.2.10). Catalysed by glycine cleavage system T protein (aminomethyltransferase): gcvT (C0216_06160).
3. Dihydrolipoylprotein => Lipoylprotein. Dihydrolipoylprotein + NAD+ <=> Lipoylprotein + NADH + H+ (R03815, EC 1.8.1.4). Catalysed by dihydrolipoyl dehydrogenase: lpdA (C0216_23935).
4. From the substrate of step 2: Glycine + Tetrahydrofolate => Ammonia + 5,10-Methylenetetrahydrofolate. Glycine + Tetrahydrofolate + NAD+ <=> 5,10-Methylenetetrahydrofolate + Ammonia + CO2 + NADH + H+ (R01221, EC 1.4.1.27). Catalysed by glycine cleavage system P protein (glycine dehydrogenase): C0216_20295; dihydrolipoyl dehydrogenase: lpdA; glycine cleavage system T protein (aminomethyltransferase): gcvT; glycine cleavage system H protein: gcvH (C0216_06155).

Cysteine biosynthesis, homocysteine + serine => cysteine (module M00338, complete in this genome)
1. L-Serine + L-Homocysteine => L-Cystathionine. L-Serine + L-Homocysteine <=> L-Cystathionine + H2O (R01290, EC 4.2.1.22). Catalysed by cystathionine beta-synthase: C0216_27265.
2. L-Cystathionine <=> L-Cysteine. L-Cystathionine + H2O <=> L-Cysteine + Ammonia + 2-Oxobutanoate (R01001, EC 4.4.1.1). Catalysed by cystathionine gamma-lyase: C0216_30365.

Further reactions
  Glycine <=> L-Serine. 5,10-Methylenetetrahydrofolate + Glycine + H2O <=> Tetrahydrofolate + L-Serine (R00945, EC 2.1.2.1). Catalysed by glycine hydroxymethyltransferase: glyA (C0216_03470), C0216_05645, C0216_06150.
  L-Serine => Pyruvate. L-Serine <=> Pyruvate + Ammonia (R00220, EC 4.3.1.17, 4.3.1.19). Catalysed by L-serine dehydratase: C0216_06145; threonine dehydratase: C0216_03930, C0216_11635, C0216_32915.
  Betaine aldehyde => Betaine. Betaine aldehyde + NAD+ + H2O <=> Betaine + NADH + 2 H+ (R02565, EC 1.2.1.8). Catalysed by betaine-aldehyde dehydrogenase: C0216_06905, C0216_06940, C0216_09975.
  Betaine aldehyde => Betaine. Betaine aldehyde + NADP+ + H2O <=> Betaine + NADPH + 2 H+ (R02566, EC 1.2.1.8). Catalysed by betaine-aldehyde dehydrogenase: C0216_06905, C0216_06940, C0216_09975.
  L-2,4-Diaminobutanoate => 1,3-Diaminopropane. L-2,4-Diaminobutanoate <=> 1,3-Diaminopropane + CO2 (R07650, EC 4.1.1.86). Catalysed by L-2,4-diaminobutyrate decarboxylase: C0216_23095.
  Ectoine => 5-Hydroxyectoine. Ectoine + 2-Oxoglutarate + Oxygen <=> 5-Hydroxyectoine + Succinate + CO2 (R08050, EC 1.14.11.55). Catalysed by ectoine hydroxylase: thpD (C0216_09925).
  L-Threonine <=> Glycine. L-Threonine <=> Glycine + Acetaldehyde (R00751, EC 4.1.2.48). Catalysed by threonine aldolase: C0216_18960, C0216_31665.
  Glycine <=> L-2-Amino-3-oxobutanoic acid. Acetyl-CoA + Glycine <=> CoA + L-2-Amino-3-oxobutanoic acid (R00371, EC 2.3.1.29). Catalysed by glycine C-acetyltransferase: C0216_18665.
  Glycine => Guanidinoacetate. L-Arginine + Glycine <=> L-Ornithine + Guanidinoacetate (R00565, EC 2.1.4.1). Catalysed by glycine amidinotransferase: C0216_14490.
  Glycine <=> L-Allothreonine. L-Allothreonine <=> Glycine + Acetaldehyde (R06171, EC 4.1.2.48). Catalysed by threonine aldolase: C0216_18960, C0216_31665.
  L-Threonine => 2-Oxobutanoate. L-Threonine <=> 2-Oxobutanoate + Ammonia (R00996, EC 4.3.1.19). Catalysed by threonine dehydratase: C0216_03930, C0216_11635, C0216_32915.
  L-Threonine => L-2-Amino-3-oxobutanoic acid. L-Threonine + NAD+ <=> L-2-Amino-3-oxobutanoic acid + NADH + H+ (R01465, EC 1.1.1.103). Catalysed by threonine 3-dehydrogenase: C0216_18670.
  L-Serine => L-Cysteine. L-Serine + Hydrogen sulfide <=> L-Cysteine + H2O (R00891, EC 4.2.1.22). Catalysed by cystathionine beta-synthase: C0216_27265.
  L-Serine => Phosphatidylserine. CDP-diacylglycerol + L-Serine <=> CMP + Phosphatidylserine (R01800, EC 2.7.8.8). Catalysed by CDP-diacylglycerol---serine O-phosphatidyltransferase: pssA (C0216_10195).
  L-Serine => L-Tryptophan. L-Serine + Indoleglycerol phosphate <=> L-Tryptophan + D-Glyceraldehyde 3-phosphate + H2O (R02722, EC 4.2.1.20). Catalysed by tryptophan synthase alpha chain: C0216_23225; tryptophan synthase beta chain: trpB (C0216_23230).
  D-Glycerate => 2-Phospho-D-glycerate. D-Glycerate + ATP <=> 2-Phospho-D-glycerate + ADP (R08572, EC 2.7.1.165). Catalysed by glycerate 2-kinase: C0216_10170.
  2-Phospho-D-glycerate <=> 3-Phospho-D-glycerate (R01518, EC 5.4.2.11). Catalysed by 2,3-bisphosphoglycerate-dependent phosphoglycerate mutase: C0216_29030.

Compounds on the reference map, across all species
CO2; Ammonia; Pyruvate; Glycine; Glyoxylate; L-Aspartate; L-Serine; L-Tryptophan; L-Cysteine; Tetrahydrofolate; 2-Oxobutanoate; Choline; 5,10-Methylenetetrahydrofolate; Hydroxypyruvate; L-Threonine; 3-Phospho-D-glycerate; Sarcosine; D-Glycerate; L-Homoserine; Creatine; 5-Aminolevulinate; L-Aspartate 4-semialdehyde; Methylglyoxal; Betaine aldehyde; Guanidinoacetate; 2-Phospho-D-glycerate; Betaine; D-Serine; 1,3-Diaminopropane; O-Phospho-L-serine; N,N-Dimethylglycine; O-Phospho-L-homoserine; [Protein]-S8-aminomethyldihydrolipoyllysine; Aminoacetone; Lipoylprotein; L-Cystathionine; Phosphatidylserine; Dihydrolipoylprotein; 4-Phospho-L-aspartate; (R)-1-Aminopropan-2-ol; 3-Phosphonooxypyruvate; L-2,4-Diaminobutanoate; L-2-Amino-3-oxobutanoic acid; L-Allothreonine; Ectoine; N(gamma)-Acetyldiaminobutyrate; 5-Hydroxyectoine; N(alpha)-Acetyl-L-2,4-diaminobutyrate

Modules complete in this genome
  Serine biosynthesis, glycerate-3P => serine (M00020)
  Ectoine biosynthesis, aspartate => ectoine (M00033)
  Cysteine biosynthesis, homocysteine + serine => cysteine (M00338)
  Threonine biosynthesis, aspartate => homoserine => threonine (M00018)
  Glycine cleavage system (M00621)

Related pathways
  Glycolysis / Gluconeogenesis; Citrate cycle (TCA cycle); Purine metabolism; Alanine, aspartate and glutamate metabolism; Cysteine and methionine metabolism; Valine, leucine and isoleucine biosynthesis; Lysine biosynthesis; Arginine and proline metabolism; Cyanoamino acid metabolism; D-Amino acid metabolism; Glycerophospholipid metabolism; Sphingolipid metabolism; Pyruvate metabolism; Glyoxylate and dicarboxylate metabolism; Propanoate metabolism; Methane metabolism; Porphyrin metabolism; Sulfur metabolism
